Taurine and hypotaurine metabolism - Xenorhabdus taiwanensis
KEGG pathway xta00430
Organism: Xenorhabdus taiwanensis (Prokaryotes > Bacteria > Enterobacteria > Xenorhabdus)
The steps and any description are KEGG's general ones. This genome's genes are matched to them by orthology.
Only part of this genome's gene assignments is listed here.
Class: Metabolism > Metabolism of other amino acids

Phosphate acetyltransferase-acetate kinase pathway, acetyl-CoA => acetate (module M00579, complete in this genome):
1) Acetyl-CoA <=> Acetyl phosphate. Acetyl-CoA + Orthophosphate <=> CoA + Acetyl phosphate (R00230, EC 2.3.1.8). Catalysed by phosphate acetyltransferase: pta (TCT1_24860).
2) Acetyl phosphate <=> Acetate. ATP + Acetate <=> ADP + Acetyl phosphate (R00315, EC 2.7.2.1). Catalysed by acetate kinase: ackA (TCT1_24870).

Further reactions:
  Taurine => 5-L-Glutamyl-taurine. (5-L-Glutamyl)-peptide + Taurine <=> Peptide + 5-L-Glutamyl-taurine (R01687, EC 2.3.2.2). Catalysed by gamma-glutamyltranspeptidase / glutathione hydrolase: ggt (TCT1_06480).

Modules complete in this genome:
  Phosphate acetyltransferase-acetate kinase pathway, acetyl-CoA => acetate (M00579)
